Organism: Alkalimarinus coralli SCSIO 12638, genome GCF_023650495.1 (Gammaproteobacteria); 23 of 26 orthologous groups of one pathway present.

- AlaS, Alanyl-tRNA synthetase (COG0013; EC 6.1.1.7): MY524_RS20095 (WP_250657639.1, 874 aa)
- AsnS, Aspartyl/asparaginyl-tRNA synthetase (COG0017; EC 6.1.1.22): MY524_RS12270 (WP_250656166.1, 471 aa)
- ArgS, Arginyl-tRNA synthetase (COG0018; EC 6.1.1.19): MY524_RS14770 (WP_250656633.1, 589 aa)
- AspS, Aspartyl-tRNA synthetase (COG0173; EC 6.1.1.12): MY524_RS03540 (WP_250658586.1, 591 aa)
- CysS, Cysteinyl-tRNA synthetase (COG0215; EC 6.1.1.16): MY524_RS00225 (WP_250657982.1, 468 aa)
- GatA, Asp-tRNAAsn/Glu-tRNAGln amidotransferase A subunit or related amidase (COG0154; EC 6.3.5.7): MY524_RS12325 (WP_250656177.1, 472 aa), MY524_RS17075 (WP_275975284.1, 563 aa), MY524_RS18275 (WP_250657288.1, 484 aa)
- GatB, Asp-tRNAAsn/Glu-tRNAGln amidotransferase B subunit (COG0064): MY524_RS18270 (WP_250657287.1, 482 aa)
- GatC, Asp-tRNAAsn/Glu-tRNAGln amidotransferase C subunit (COG0721): MY524_RS18280 (WP_250657289.1, 95 aa)
- GlyS, Glycyl-tRNA synthetase beta subunit (COG0751; EC 6.1.1.14): MY524_RS11790 (WP_250656072.1, 694 aa)
- GlyQ, Glycyl-tRNA synthetase alpha subunit (COG0752; EC 6.1.1.14): MY524_RS11795 (WP_250656073.1, 318 aa)
- HisS, Histidyl-tRNA synthetase (COG0124; EC 6.1.1.21): MY524_RS03080 (WP_250658800.1, 436 aa)
- IleS, Isoleucyl-tRNA synthetase (COG0060; EC 6.1.1.5): MY524_RS15555 (WP_250656779.1, 944 aa)
- LeuS, Leucyl-tRNA synthetase (COG0495; EC 6.1.1.4): MY524_RS05375 (WP_250658813.1, 861 aa)
- LysU, Lysyl-tRNA synthetase (class II) (COG1190; EC 6.1.1.6): MY524_RS18155 (WP_250658758.1, 500 aa)
- MetG, Methionyl-tRNA synthetase (COG0143; EC 6.1.1.10): MY524_RS04675 (WP_250654741.1, 687 aa)
- PheS, Phenylalanyl-tRNA synthetase alpha subunit (COG0016; EC 6.1.1.20): MY524_RS04165 (WP_250658702.1, 332 aa)
- PheT, Phenylalanyl-tRNA synthetase beta subunit (COG0072; EC 6.1.1.20): MY524_RS04160 (WP_250658701.1, 790 aa)
- ProS, Prolyl-tRNA synthetase (COG0442; EC 6.1.1.15): MY524_RS03600 (WP_250658596.1, 576 aa)
- SerS, Seryl-tRNA synthetase (COG0172; EC 6.1.1.11): MY524_RS02215 (WP_250658348.1, 425 aa)
- TrpS, Tryptophanyl-tRNA synthetase (COG0180; EC 6.1.1.2): MY524_RS02890 (WP_250658471.1, 404 aa), MY524_RS12210 (WP_250656154.1, 339 aa)
- TyrS, Tyrosyl-tRNA synthetase (COG0162; EC 6.1.1.1): MY524_RS14075 (WP_250656514.1, 399 aa)
- ThrS, Threonyl-tRNA synthetase (COG0441; EC 6.1.1.3): MY524_RS04185 (WP_250658705.1, 640 aa)
- ValS, Valyl-tRNA synthetase (COG0525; EC 6.1.1.9): MY524_RS20050 (WP_250657630.1, 942 aa)
Not found in this genome: GRS1 (COG0423), LysS (COG1384), SepRS (COG2024)

Pathway or system: Aminoacyl-tRNA synthetases.
